Transport in Haematomicrobium sanguinis DSM 21259
Subsystem of EMBL GEMs Haematomicrobium sanguinis DSM 21259, a genome-scale metabolic model of Haematomicrobium sanguinis DSM 21259. It holds 69 reactions and 69 genes.
The model file names no subsystems; reactions are grouped by the subsystem or pathway that their identifiers have in BiGG, VMH, KEGG or MetaCyc, so a group may be only a fragment of its pathway.

- H+ [extracellular space] + 2-Phosphoglycolate [extracellular space] <-> 2-Phosphoglycolate [cytosol] + H+ [cytosol]. 2 Phosphoglycolate transport inout via proton symport, no gene assigned.
- L Arabinitol [extracellular space] <-> L Arabinitol [cytosol]. L arabinitol transport via passive diffusion, no gene assigned.
- 4-Aminobenzoate [extracellular space] <-> 4-Aminobenzoate [cytosol]. 4 aminobenzoate extracellular to cytosol, no gene assigned.
- Acetyl-cystine-bimane [cytosol] <-> Acetyl-cystine-bimane [extracellular space]. ACYSBMNt, no gene assigned.
- Putrescine [cytosol] + Agmatine [periplasm] <-> Agmatine [cytosol] + Putrescine [periplasm]. Agmatine/putrescine antiporter (periplasm), encoded by WP_026531366.1.
- L-Asparagine [extracellular space] + H+ [extracellular space] <-> L-Asparagine [cytosol] + H+ [cytosol]. L asparagine reversible transport via proton symport, no gene assigned.
- Beta-Alanine [extracellular space] + H+ [extracellular space] -> Beta-Alanine [cytosol] + H+ [cytosol]. Beta Alanine transport in via proton symport, encoded by WP_051619989.1.
- Bimane [cytosol] <-> Bimane [extracellular space]. BMNt, no gene assigned.
- ATP [cytosol] + Cadmium [cytosol] + H2O [cytosol] -> ADP [cytosol] + H+ [cytosol] + Phosphate [cytosol] + Cadmium [extracellular space]. Cadmium transport out via ABC system (EC 3.6.3.46), encoded by WP_035746126.1.
- Cadmium [cytosol] + H+ [extracellular space] + Potassium [extracellular space] -> H+ [cytosol] + Potassium [cytosol] + Cadmium [extracellular space]. Cadminum transport out via antiport, encoded by WP_026529308.1.
- ATP [cytosol] + H2O [cytosol] + Choline [extracellular space] -> ADP [cytosol] + Choline [cytosol] + H+ [cytosol] + Phosphate [cytosol]. Choline transport via ABC system, encoded by WP_026531014.1 and WP_051620133.1 and WP_051620134.1 and WP_051620142.1.
- ATP [cytosol] + H2O [cytosol] + Choline sulfate [extracellular space] -> ADP [cytosol] + H+ [cytosol] + Phosphate [cytosol] + Choline sulfate [cytosol]. Choline sulfate transport in via ABC system, no gene assigned.
- H+ [cytosol] + 2 Chloride [extracellular space] <-> 2 Chloride [cytosol] + H+ [extracellular space]. Chloride transport via proton antiport (2:1) (periplasm), no gene assigned.
- Co2+ [cytosol] <-> Co2+ [extracellular space]. Cobalt (Co+2) transport via diffusion (extracellular to cytoplasm), encoded by WP_026529953.1.
- ATP [cytosol] + H2O [cytosol] + L-Carnitine [extracellular space] -> ADP [cytosol] + L-Carnitine [cytosol] + H+ [cytosol] + Phosphate [cytosol]. L-carnitine transport via ABC system, encoded by WP_026531014.1 and WP_051620133.1 and WP_051620134.1 and WP_051620142.1.
- Cytidine [extracellular space] + H+ [extracellular space] -> Cytidine [cytosol] + H+ [cytosol]. Cytidine transport in via proton symport, encoded by WP_026529983.1.
- H+ [extracellular space] + Diacetyl [cytosol] -> H+ [cytosol] + Diacetyl [extracellular space]. Diacetyl transport out via proton antiport, no gene assigned.
- D-Alanine [extracellular space] + H+ [extracellular space] <-> D-Alanine [cytosol] + H+ [cytosol]. D-alanine transport via proton symport, encoded by WP_026529401.1 or WP_035744175.1 or WP_035745543.1.
- ATP [cytosol] + H2O [cytosol] + Cys-Gly [extracellular space] -> ADP [cytosol] + Cys-Gly [cytosol] + H+ [cytosol] + Phosphate [cytosol]. Dipeptide transport via ABC system  cgly, encoded by WP_026531355.1 and WP_026531357.1 and WP_051619933.1 and WP_051620160.1.
- H+ [extracellular space] + D-Serine [extracellular space] <-> H+ [cytosol] + D-Serine [cytosol]. D-serine transport via proton symport, encoded by WP_026529401.1 or WP_035745543.1.
- ATP [cytosol] + H2O [cytosol] + Fe2+ [extracellular space] -> ADP [cytosol] + Fe2+ [cytosol] + H+ [cytosol] + Phosphate [cytosol]. Iron (II) transport via ABC system, encoded by WP_026530761.1 or (WP_035745935.1 and WP_084157083.1).
- ATP [cytosol] + H2O [cytosol] + Fe3+ [extracellular space] -> ADP [cytosol] + Fe3+ [cytosol] + H+ [cytosol] + Phosphate [cytosol]. Iron (III) transport via ABC system (EC 3.6.3.30), encoded by WP_035745935.1 and WP_084157083.1.
- Fe3+ [extracellular space] -> Fe3+ [cytosol]. Ferric iron uptake, plasma membrane, encoded by WP_026529871.1 and WP_035744741.1 and WP_084157026.1.
- H+ [extracellular space] + Folate [extracellular space] <-> H+ [cytosol] + Folate [cytosol]. Folate transport via proton simport, no gene assigned.
- Phosphoenolpyruvate [cytosol] + D-Fructose [extracellular space] -> D-Fructose 1-phosphate [cytosol] + Pyruvate [cytosol]. D-fructose transport via PEP:Pyr PTS, encoded by WP_026530999.1 or WP_026531161.1 or (WP_026531161.1 and WP_026531162.1).
- D-Fructose [periplasm] + H+ [periplasm] -> D-Fructose [cytosol] + H+ [cytosol]. D-fructose transport in via proton symport (periplasm), encoded by WP_026529521.1.
- Fumarate [extracellular space] + H+ [extracellular space] <-> Fumarate [cytosol] + H+ [cytosol]. Fumarate reversible transport via symport, encoded by WP_026529704.1.
- ATP [cytosol] + H2O [cytosol] + D-Glucose [extracellular space] -> ADP [cytosol] + D-Glucose [cytosol] + H+ [cytosol] + Phosphate [cytosol]. D-glucose transport via ABC system (EC 3.6.3.17), encoded by WP_026530523.1 and WP_026530524.1 and WP_026530525.1.
- H+ [extracellular space] + D Gluconate [extracellular space] -> H+ [cytosol] + D Gluconate [cytosol]. D gluconate transport via proton symport, encoded by WP_026530058.1.
- D-Gluconate [extracellular space] + H+ [extracellular space] <-> D-Gluconate [cytosol] + H+ [cytosol]. D-gluconate transport via proton symport, reversible, encoded by WP_026530058.1.
- ATP [cytosol] + H2O [cytosol] + L-Glutamine [extracellular space] -> ADP [cytosol] + L-Glutamine [cytosol] + H+ [cytosol] + Phosphate [cytosol]. L-glutamine transport via ABC system (EC 3.6.3.21), encoded by WP_026530281.1 and WP_026530282.1 and WP_051619966.1 and WP_084157151.1.
- ATP [cytosol] + H2O [cytosol] + L-Glutamate [extracellular space] -> ADP [cytosol] + L-Glutamate [cytosol] + H+ [cytosol] + Phosphate [cytosol]. L-glutamate transport via ABC system (EC 3.6.3.21), encoded by WP_035744205.1 and WP_084156906.1.
- ATP [cytosol] + H2O [cytosol] + Glycine [periplasm] -> ADP [cytosol] + Glycine [cytosol] + H+ [cytosol] + Phosphate [cytosol]. Glycine transport via ABC system, encoded by WP_026529543.1 and WP_026529544.1 and WP_026529545.1 and WP_084156954.1 and WP_084156988.1.
- ATP [cytosol] + H2O [cytosol] + Glycine betaine [extracellular space] -> ADP [cytosol] + Glycine betaine [cytosol] + H+ [cytosol] + Phosphate [cytosol]. Glycine betaine transport via ABC system, encoded by WP_026531014.1 and WP_051620133.1 and WP_051620134.1 and WP_051620142.1.
- Glycine betaine [extracellular space] + H+ [extracellular space] <-> Glycine betaine [cytosol] + H+ [cytosol]. Glycine betaine transport via proton symport, reversible, encoded by WP_084157149.1.
- ATP [cytosol] + H2O [cytosol] + Glycerol 3-phosphate [extracellular space] -> ADP [cytosol] + Glycerol 3-phosphate [cytosol] + H+ [cytosol] + Phosphate [cytosol]. Sn-Glycerol 3-phosphate transport via ABC system (EC 3.6.3.20), encoded by WP_026530944.1 and WP_026530945.1 and WP_026531024.1 and WP_035745912.1.
- Glycerol [extracellular space] -> Glycerol [cytosol]. Glycerol transport via uniport (facilitated diffusion), encoded by WP_026531177.1.
- H+ [extracellular space] + L-Isoleucine [extracellular space] <-> H+ [cytosol] + L-Isoleucine [cytosol]. L isoleucine reversible transport via proton symport, encoded by WP_026530704.1 and WP_084157238.1.
- H+ [extracellular space] + Myo-Inositol [extracellular space] <-> H+ [cytosol] + Myo-Inositol [cytosol]. Inositol transport in via proton symport, no gene assigned.
- ATP [cytosol] + H2O [cytosol] + Potassium [extracellular space] -> ADP [cytosol] + H+ [cytosol] + Potassium [cytosol] + Phosphate [cytosol]. Potassium ABC transporter (EC 3.6.3.12), encoded by WP_026531081.1 and WP_026531083.1 and WP_051620155.1.
- H+ [extracellular space] + L-Leucine [extracellular space] <-> H+ [cytosol] + L-Leucine [cytosol]. L leucine reversible transport via proton symport, encoded by WP_026530704.1 and WP_084157238.1.
- L-Leucine [periplasm] + Sodium [periplasm] <-> L-Leucine [cytosol] + Sodium [cytosol]. L-leucine transport in via sodium symport, no gene assigned.
- H+ [extracellular space] + L-Malate [extracellular space] <-> H+ [cytosol] + L-Malate [cytosol]. L malate reversible transport via proton symport, encoded by WP_026529704.1.
- ATP [cytosol] + H2O [cytosol] + Maltose [extracellular space] -> ADP [cytosol] + H+ [cytosol] + Maltose [cytosol] + Phosphate [cytosol]. Maltose transport via ABC system (EC 3.6.3.19), encoded by WP_026530523.1 and WP_026530524.1 and WP_026530525.1.
- ATP [cytosol] + H2O [cytosol] + Maltoheptaose [extracellular space] -> ADP [cytosol] + H+ [cytosol] + Maltoheptaose [cytosol] + Phosphate [cytosol]. MALTHPabc, encoded by WP_026530523.1 and WP_026530524.1 and WP_026530525.1.
- Magnesium [extracellular space] -> Magnesium [cytosol]. Magnesium transport in/out via permease (no H+), encoded by WP_026529953.1 or WP_035745330.1.
- H+ [extracellular space] + Mn2+ [extracellular space] -> H+ [cytosol] + Mn2+ [cytosol]. Manganese transport in via proton symport, encoded by WP_075204297.1.
- Nitrite [cytosol] + Nitrate [extracellular space] -> Nitrate [cytosol] + Nitrite [extracellular space]. Nitrate transport in via nitrite antiport, no gene assigned.
- H+ [periplasm] + Undecaprenyl diphosphate galactose-rhamnose-mannose-abequose-acetyl [cytosol] -> H+ [cytosol] + Undecaprenyl diphosphate galactose-rhamnose-mannose-abequose-acetyl [periplasm]. O-antigen unit (O5) translocase, no gene assigned.
- Undecaprenyl diphosphate galactose-rhamnose-mannose-abequose-acetyl [periplasm] -> Undecaprenyl diphosphate galactose-rhamnose-mannose-abequose-acetyl [extracellular space]. O-antigen unit (O5) translocase, no gene assigned.
- ATP [cytosol] + H2O [cytosol] + Phosphate [extracellular space] -> ADP [cytosol] + H+ [cytosol] + 2 Phosphate [cytosol]. Phosphate transport via ABC system (EC 3.6.3.27), encoded by WP_026530007.1.
- ATP [cytosol] + H2O [cytosol] + L-Proline [extracellular space] -> ADP [cytosol] + H+ [cytosol] + Phosphate [cytosol] + L-Proline [cytosol]. L-proline transport via ABC system, encoded by WP_026531014.1 and WP_051620133.1 and WP_051620134.1 and WP_051620142.1.
- H+ [extracellular space] + Raffinose [extracellular space] -> H+ [cytosol] + Raffinose [cytosol]. Raffinose transport in via proton symport, no gene assigned.
- ATP [cytosol] + H2O [cytosol] + D-Ribose [extracellular space] -> ADP [cytosol] + H+ [cytosol] + Phosphate [cytosol] + D-Ribose [cytosol]. D-ribose transport via ABC system (EC 3.6.3.17), encoded by WP_026530523.1 and WP_026530524.1 and WP_026530525.1.
- ATP [cytosol] + H2O [cytosol] + L-Serine [periplasm] -> ADP [cytosol] + H+ [cytosol] + Phosphate [cytosol] + L-Serine [cytosol]. L-serine transport via ABC system (periplasm), encoded by WP_026529543.1 and WP_026529544.1 and WP_026529545.1 and WP_084156954.1 and WP_084156988.1.
- H+ [extracellular space] + Shikimate [extracellular space] <-> H+ [cytosol] + Shikimate [cytosol]. SKMt2, encoded by WP_026529820.1.
- H+ [extracellular space] + Sulfate [extracellular space] -> H+ [cytosol] + Sulfate [cytosol]. Sulfate transport in via proton symport, encoded by WP_026531105.1.
- H+ [periplasm] + Spermidine [periplasm] -> H+ [cytosol] + Spermidine [cytosol]. Spermidine transport in via proton symport, no gene assigned.
- H+ [extracellular space] + Thymidine [extracellular space] -> H+ [cytosol] + Thymidine [cytosol]. Thymidine transport in via proton symport, encoded by WP_026529983.1.
- H+ [extracellular space] + L-Threonine [extracellular space] <-> H+ [cytosol] + L-Threonine [cytosol]. L threonine reversible transport via proton symport, encoded by WP_026531032.1.
- ATP [cytosol] + H2O [cytosol] + Trehalose [extracellular space] -> ADP [cytosol] + H+ [cytosol] + Phosphate [cytosol] + Trehalose [cytosol]. Trehalose  transport via ABC system, encoded by WP_026530523.1 and WP_026530524.1 and WP_026530525.1.
- H+ [extracellular space] + Uracil [extracellular space] -> H+ [cytosol] + Uracil [cytosol]. Uracil transport in via proton symport, encoded by WP_026530050.1.
- H+ [extracellular space] + L-Valine [extracellular space] <-> H+ [cytosol] + L-Valine [cytosol]. L valine reversible transport via proton symport, encoded by WP_026530704.1 and WP_084157238.1.
- ATP [cytosol] + H2O [cytosol] + D-Xylose [extracellular space] -> ADP [cytosol] + H+ [cytosol] + Phosphate [cytosol] + D-Xylose [cytosol]. D-xylose transport via ABC system, encoded by (WP_026530523.1 and WP_026530524.1 and WP_026530525.1) or (WP_026531086.1 and WP_026531087.1 and WP_051620156.1).
- H+ [extracellular space] + D-Xylose [extracellular space] -> H+ [cytosol] + D-Xylose [cytosol]. D-xylose transport in via proton symport, encoded by WP_051620207.1.
- Citrate [extracellular space] + H+ [extracellular space] + Zinc [extracellular space] -> Citrate [cytosol] + H+ [cytosol] + Zinc [cytosol]. Citrate transport in via Zn complex, no gene assigned.
- Zinc [cytosol] + H+ [extracellular space] + Potassium [extracellular space] -> H+ [cytosol] + Potassium [cytosol] + Zinc [extracellular space]. Zinc transport out via antiport, encoded by WP_026529308.1.
- ATP [cytosol] + H2O [cytosol] + Cu2+ [extracellular space] -> ADP [cytosol] + Cu2+ [cytosol] + H+ [cytosol] + Phosphate [cytosol]. Copper transport via ABC system (EC 3.6.3.4), encoded by WP_026530235.1.
- ATP [cytosol] + Cu2+ [cytosol] + H2O [cytosol] -> ADP [cytosol] + H+ [cytosol] + Phosphate [cytosol] + Cu2+ [extracellular space]. Copper export via ATPase (EC 3.6.3.4), encoded by WP_026530235.1 or WP_035745145.1 or WP_051619637.1 or WP_051619725.1.

Genes: WP_026531366.1, WP_051619989.1, WP_035746126.1, WP_026529308.1, WP_026531014.1, WP_051620133.1, WP_051620134.1, WP_051620142.1, WP_026529953.1, WP_026530235.1, WP_035745145.1, WP_051619637.1, WP_051619725.1, WP_026529983.1, WP_026529401.1, WP_035744175.1, WP_035745543.1, WP_026531355.1, WP_026531357.1, WP_051619933.1, WP_051620160.1, WP_026530761.1, WP_035745935.1, WP_084157083.1, WP_026529871.1, WP_035744741.1, WP_084157026.1, WP_026530999.1, WP_026531161.1, WP_026531162.1, WP_026529521.1, WP_026529704.1, WP_026530523.1, WP_026530524.1, WP_026530525.1, WP_026530058.1, WP_026530281.1, WP_026530282.1, WP_051619966.1, WP_084157151.1, WP_035744205.1, WP_084156906.1, WP_026529543.1, WP_026529544.1, WP_026529545.1, WP_084156954.1, WP_084156988.1, WP_084157149.1, WP_026530944.1, WP_026530945.1, WP_026531024.1, WP_035745912.1, WP_026531177.1, WP_026530704.1, WP_084157238.1, WP_026531081.1, WP_026531083.1, WP_051620155.1, WP_035745330.1, WP_075204297.1, WP_026530007.1, WP_026529820.1, WP_026531105.1, WP_026531032.1, WP_026530050.1, WP_026531086.1, WP_026531087.1, WP_051620156.1, WP_051620207.1